A KEGG organism pathway
Organism: Remersonia thermophila (Eukaryotes > Fungi > Ascomycetes > Sordariomycetes)
Genes are placed on KEGG's reference pathway by orthology. The organism may not use every step.

## Reaction sequence 1
(1) D-Galactose <=> alpha-D-Galactose (R10619, EC 5.1.3.3). Catalysed by aldose 1-epimerase: VTJ83DRAFT_6073 (98127388), VTJ83DRAFT_6136 (98127458), VTJ83DRAFT_6596 (98127968).
(2) alpha-D-Galactose => alpha-D-Galactose 1-phosphate. ATP + alpha-D-Galactose <=> ADP + alpha-D-Galactose 1-phosphate (R01092, EC 2.7.1.6). Catalysed by galactokinase: VTJ83DRAFT_5104 (98126312).
(3) alpha-D-Galactose 1-phosphate + UDP-glucose <=> UDP-alpha-D-galactose + D-Glucose 1-phosphate. UDP-glucose + alpha-D-Galactose 1-phosphate <=> D-Glucose 1-phosphate + UDP-alpha-D-galactose (R00955, EC 2.7.7.12). Catalysed by UDPglucose--hexose-1-phosphate uridylyltransferase: VTJ83DRAFT_4507 (98125648).
(4) UDP-alpha-D-galactose <=> UDP-glucose. UDP-glucose <=> UDP-alpha-D-galactose (R00291, EC 5.1.3.2). Catalysed by UDP-glucose 4-epimerase: VTJ83DRAFT_4675 (98125834).

## Further reactions
  UDP-alpha-D-galactose <=> UDP-alpha-D-galactofuranose (R00505, EC 5.4.99.9). Catalysed by UDP-galactopyranose mutase: VTJ83DRAFT_6528 (98127893).
  D-Tagatose 6-phosphate <=> D-Tagatose 1,6-bisphosphate. D-Tagatose 6-phosphate + ATP <=> D-Tagatose 1,6-bisphosphate + ADP (R03236, EC 2.7.1.11). Catalysed by 6-phosphofructokinase 1: VTJ83DRAFT_3904 (98124978).
  D-Tagatose 6-phosphate <=> D-Tagatose 1,6-bisphosphate. CTP + D-Tagatose 6-phosphate <=> CDP + D-Tagatose 1,6-bisphosphate (R03237, EC 2.7.1.11). Catalysed by 6-phosphofructokinase 1: VTJ83DRAFT_3904.
  D-Tagatose 6-phosphate <=> D-Tagatose 1,6-bisphosphate. UTP + D-Tagatose 6-phosphate <=> UDP + D-Tagatose 1,6-bisphosphate (R03238, EC 2.7.1.11). Catalysed by 6-phosphofructokinase 1: VTJ83DRAFT_3904.
  D-Tagatose 6-phosphate <=> D-Tagatose 1,6-bisphosphate. ITP + D-Tagatose 6-phosphate <=> IDP + D-Tagatose 1,6-bisphosphate (R03239, EC 2.7.1.11). Catalysed by 6-phosphofructokinase 1: VTJ83DRAFT_3904.
  Lactose => alpha-D-Glucose + D-Galactose. Lactose + H2O <=> alpha-D-Glucose + D-Galactose (R01678, EC 3.2.1.23). Catalysed by beta-galactosidase: VTJ83DRAFT_749 (98128961).
  alpha-D-Glucose <=> alpha-D-Glucose 6-phosphate. ATP + alpha-D-Glucose <=> ADP + alpha-D-Glucose 6-phosphate (R01786, EC 2.7.1.1). Catalysed by hexokinase: VTJ83DRAFT_2408 (98123319), VTJ83DRAFT_3726 (98124780), VTJ83DRAFT_5499 (98126749).
  Galactan => D-Galactose. Galactan + H2O <=> D-Galactose + Galactan (R01105, EC 3.2.1.23). Catalysed by beta-galactosidase: VTJ83DRAFT_749.
  Sucrose => D-Glucose + D-Fructose. Sucrose + H2O <=> D-Fructose + D-Glucose (R00801, EC 3.2.1.20). Catalysed by alpha-glucosidase: VTJ83DRAFT_1291 (98122078), VTJ83DRAFT_608 (98127395), VTJ83DRAFT_7413 (98128877).
  D-Glucose 1-phosphate <=> UDP-glucose. UTP + D-Glucose 1-phosphate <=> Diphosphate + UDP-glucose (R00289, EC 2.7.7.9). Catalysed by UTP--glucose-1-phosphate uridylyltransferase: VTJ83DRAFT_570 (98126973).
  D-Glucose 1-phosphate <=> alpha-D-Glucose 6-phosphate (R00959, EC 5.4.2.2). Catalysed by phosphoglucomutase: VTJ83DRAFT_2084 (98122959).

This pathway is Galactose metabolism - Remersonia thermophila.
KEGG pathway rthe00052
Class: Metabolism > Carbohydrate metabolism

## Modules complete in this genome
  Galactose degradation, Leloir pathway, galactose => alpha-D-glucose-1P (M00632)
  UDP-Gal biosynthesis, Gal => UDP-Gal (M00554)
  UDP-Galf biosynthesis, UDP-Glc => UDP-Galf (M01004)
